Organism: Alicyclobacillus vulcanalis. Proteins placed by automatic annotation (unreviewed entries).

Sub-pathway: (R)-pantoate from 3-methyl-2-oxobutanoate
Step 1 of 2: 3-methyl-2-oxobutanoate hydroxymethyltransferase (EC 2.1.2.11). Genes: panB (SAMN05421799_10153, A0A1N7JLD0)
  (6R)-5,10-methylene-5,6,7,8-tetrahydrofolate + 3-methyl-2-oxobutanoate + H2O = 2-dehydropantoate + (6S)-5,6,7,8-tetrahydrofolate [RHEA:11824]
Step 2 of 2: 2-dehydropantoate 2-reductase (EC 1.1.1.169). Genes: SAMN05421799_103194 (A0A1N7LJT3)
  (R)-pantoate + NADP(+) = 2-dehydropantoate + NADPH + H(+) [RHEA:16233]

Sub-pathway: beta-alanine from L-aspartate
Step 1 of 1: aspartate 1-decarboxylase (EC 4.1.1.11). Genes: panD (SAMN05421799_102252, A0A1N7KXT5), panD (SAMN05421799_11360, A0A1N7PGW0)
  L-aspartate + H(+) = beta-alanine + CO2 [RHEA:19497]

Sub-pathway: (R)-pantothenate from (R)-pantoate and beta-alanine
Step 1 of 1: pantoate--beta-alanine ligase (AMP-forming) (EC 6.3.2.1). Genes: panC (SAMN05421799_10154, A0A1N7JLI8)
  (R)-pantoate + beta-alanine + ATP = (R)-pantothenate + AMP + diphosphate + H(+) [RHEA:10912]

Pathway: (R)-pantothenate biosynthesis (cofactor biosynthesis) in Alicyclobacillus vulcanalis.
